# Folate biosynthesis - Diprion similis
KEGG pathway dsm00790
Organism: Diprion similis (Eukaryotes > Animals > Insects > Hymenoptera)
Genes are placed on KEGG's reference pathway by orthology. The organism may not use every step.
Class: Metabolism > Metabolism of cofactors and vitamins

[Tetrahydrobiopterin biosynthesis, GTP => BH4 (module M00842, complete in this genome)]
1) GTP => Formamidopyrimidine nucleoside triphosphate. GTP + H2O <=> Formamidopyrimidine nucleoside triphosphate (R00428, EC 3.5.4.16). Catalysed by GTP cyclohydrolase IA: Pu (124414986).
2) Formamidopyrimidine nucleoside triphosphate => 2,5-Diaminopyrimidine nucleoside triphosphate. Formamidopyrimidine nucleoside triphosphate + H2O <=> 2,5-Diaminopyrimidine nucleoside triphosphate + Formate (R05046, EC 3.5.4.16). Catalysed by GTP cyclohydrolase IA: Pu.
3) 2,5-Diaminopyrimidine nucleoside triphosphate <=> 2,5-Diamino-6-(5'-triphosphoryl-3',4'-trihydroxy-2'-oxopentyl)-amino-4-oxopyrimidine (R05048, EC 3.5.4.16). Catalysed by GTP cyclohydrolase IA: Pu.
4) 2,5-Diamino-6-(5'-triphosphoryl-3',4'-trihydroxy-2'-oxopentyl)-amino-4-oxopyrimidine => 7,8-Dihydroneopterin 3'-triphosphate. 7,8-Dihydroneopterin 3'-triphosphate + H2O <=> 2,5-Diamino-6-(5'-triphosphoryl-3',4'-trihydroxy-2'-oxopentyl)-amino-4-oxopyrimidine (R04639, EC 3.5.4.16). Catalysed by GTP cyclohydrolase IA: Pu.
5) 7,8-Dihydroneopterin 3'-triphosphate => 6-Pyruvoyltetrahydropterin. 7,8-Dihydroneopterin 3'-triphosphate <=> 6-Pyruvoyltetrahydropterin + Triphosphate (R04286, EC 4.2.3.12). Catalysed by 6-pyruvoyltetrahydropterin/6-carboxytetrahydropterin synthase: purple (124414617).
6) 6-Pyruvoyltetrahydropterin => Tetrahydrobiopterin. Tetrahydrobiopterin + 2 NADP+ <=> 6-Pyruvoyltetrahydropterin + 2 NADPH + 2 H+ (R08208, EC 1.1.1.153). Catalysed by sepiapterin reductase: Sptr (124409222), 124409224, 124409225.

[Molybdenum cofactor biosynthesis, GTP => molybdenum cofactor (module M00880, complete in this genome)]
1) GTP => (8S)-3',8-Cyclo-7,8-dihydroguanosine 5'-triphosphate. GTP + S-Adenosyl-L-methionine + Reduced acceptor <=> (8S)-3',8-Cyclo-7,8-dihydroguanosine 5'-triphosphate + 5'-Deoxyadenosine + L-Methionine + Acceptor (R09394, EC 4.1.99.22). Catalysed by GTP 3',8-cyclase / cyclic pyranopterin monophosphate synthase: Mocs1 (124414863).
2) (8S)-3',8-Cyclo-7,8-dihydroguanosine 5'-triphosphate => Precursor Z. (8S)-3',8-Cyclo-7,8-dihydroguanosine 5'-triphosphate + H2O <=> Precursor Z + Diphosphate (R11372, EC 4.6.1.17). Catalysed by GTP 3',8-cyclase / cyclic pyranopterin monophosphate synthase: Mocs1.
3) Precursor Z => Molybdopterin. Precursor Z + 2 Thiocarboxy-[sulfur-carrier protein] <=> Molybdopterin + 2 Sulfur-carrier protein (R09395, EC 2.8.1.12). Catalysed by molybdopterin synthase catalytic subunit: Mocs2B (124407874).
4) Molybdopterin => Adenylated molybdopterin. ATP + Molybdopterin <=> Diphosphate + Adenylated molybdopterin (R09726, EC 2.7.7.75). Catalysed by gephyrin: cin (124412996).
5) Adenylated molybdopterin => Molybdoenzyme molybdenum cofactor. Adenylated molybdopterin + Molybdate <=> Molybdoenzyme molybdenum cofactor + AMP + H2O (R09735, EC 2.10.1.1). Catalysed by gephyrin: cin.

[Further reactions]
* 7,8-Dihydroneopterin 3'-triphosphate => 7,8-Dihydroneopterin. 7,8-Dihydroneopterin 3'-triphosphate + 3 H2O <=> 7,8-Dihydroneopterin + 3 Orthophosphate (R04620, EC 3.1.3.1). Catalysed by alkaline phosphatase: 124410375, 124411145, 124411997, 124412012, 124412160.
* Dihydropteroate => Dihydrofolate. ATP + Dihydropteroate + L-Glutamate <=> ADP + Orthophosphate + Dihydrofolate (R02237, EC 6.3.2.17). Catalysed by folylpolyglutamate synthase: Fpgs1 (124416043).
* 7,8-Dihydroneopterin 3'-triphosphate => 6-Carboxy-5,6,7,8-tetrahydropterin. 7,8-Dihydroneopterin 3'-triphosphate + H2O <=> 6-Carboxy-5,6,7,8-tetrahydropterin + Acetaldehyde + Triphosphate (R09959, EC 4.1.2.50). Catalysed by 6-pyruvoyltetrahydropterin/6-carboxytetrahydropterin synthase: purple.
* Tetrahydrofolate <=> THF-L-glutamate. ATP + Tetrahydrofolate + L-Glutamate <=> ADP + Orthophosphate + THF-L-glutamate (R00942, EC 6.3.2.17). Catalysed by folylpolyglutamate synthase: Fpgs1.
* 6-Pyruvoyltetrahydropterin => 6-Lactoyl-5,6,7,8-tetrahydropterin. 6-Lactoyl-5,6,7,8-tetrahydropterin + NADP+ <=> 6-Pyruvoyltetrahydropterin + NADPH + H+ (R04285, EC 1.1.1.184, 1.1.1.21). Catalysed by aldehyde reductase: 124413413, 124413414, 124413415, 124413416; carbonyl reductase 1: 124413804, 124413805, 124414096, 124414198.
* 6-Lactoyl-5,6,7,8-tetrahydropterin => Tetrahydrobiopterin. Tetrahydrobiopterin + NADP+ <=> 6-Lactoyl-5,6,7,8-tetrahydropterin + NADPH + H+ (R01813, EC 1.1.1.153). Catalysed by sepiapterin reductase: Sptr, 124409224, 124409225.
* Tetrahydrobiopterin => 4a-Hydroxytetrahydrobiopterin. L-Phenylalanine + Tetrahydrobiopterin + Oxygen <=> L-Tyrosine + 4a-Hydroxytetrahydrobiopterin (R07211, EC 1.14.16.1). Catalysed by phenylalanine-4-hydroxylase: Hn (124404608).
* 4a-Hydroxytetrahydrobiopterin => Dihydrobiopterin. 4a-Hydroxytetrahydrobiopterin <=> Dihydrobiopterin + H2O (R04734, EC 4.2.1.96). Catalysed by 4a-hydroxytetrahydrobiopterin dehydratase: Pcd (124407915).
* Dihydrobiopterin <=> Tetrahydrobiopterin. Dihydrobiopterin + NADH + H+ <=> Tetrahydrobiopterin + NAD+ (R01793, EC 1.5.1.34). Catalysed by dihydropteridine reductase: Dhpr (124407500).
* Tetrahydrobiopterin => 4a-Hydroxytetrahydrobiopterin. L-Tyrosine + Tetrahydrobiopterin + Oxygen <=> 3,4-Dihydroxy-L-phenylalanine + 4a-Hydroxytetrahydrobiopterin (R07212, EC 1.14.16.2). Catalysed by tyrosine 3-monooxygenase: ple (124405093).
* Tetrahydrobiopterin => 4a-Hydroxytetrahydrobiopterin. L-Tryptophan + Tetrahydrobiopterin + Oxygen <=> 5-Hydroxy-L-tryptophan + 4a-Hydroxytetrahydrobiopterin (R07213, EC 1.14.16.4). Catalysed by tryptophan 5-monooxygenase: Trhn (124405771).
* Dihydrobiopterin <=> Tetrahydrobiopterin. Dihydrobiopterin + NADPH + H+ <=> Tetrahydrobiopterin + NADP+ (R01794, EC 1.5.1.34). Catalysed by dihydropteridine reductase: Dhpr.
* Sepiapterin => 7,8-Dihydrobiopterin. 7,8-Dihydrobiopterin + NADP+ <=> Sepiapterin + NADPH + H+ (R02975, EC 1.1.1.153, 1.1.1.184). Catalysed by sepiapterin reductase: Sptr, 124409224, 124409225; carbonyl reductase 1: 124413804, 124413805, 124414096, 124414198.
* 6-Pyruvoyltetrahydropterin => 6-(1'-Hydroxy-2'-oxopropyl)-tetrahydropterin. 6-(1'-Hydroxy-2'-oxopropyl)-tetrahydropterin + NADP+ <=> 6-Pyruvoyltetrahydropterin + NADPH + H+ (R11763, EC 1.1.1.153). Catalysed by sepiapterin reductase: Sptr, 124409224, 124409225.
* 6-(1'-Hydroxy-2'-oxopropyl)-tetrahydropterin => Tetrahydrobiopterin. Tetrahydrobiopterin + NADP+ <=> 6-(1'-Hydroxy-2'-oxopropyl)-tetrahydropterin + NADPH + H+ (R11764, EC 1.1.1.21). Catalysed by aldehyde reductase: 124413413, 124413414, 124413415, 124413416.
* Molybdoenzyme molybdenum cofactor => Thio-molybdenum cofactor. Molybdoenzyme molybdenum cofactor + L-Cysteine + Reduced acceptor + H+ <=> Thio-molybdenum cofactor + L-Alanine + H2O + Acceptor (R11583, EC 2.8.1.9). Catalysed by molybdenum cofactor sulfurtransferase: mal (124408850).
* THF-polyglutamate <=> THF-polyglutamate. ATP + THF-polyglutamate(n) + L-Glutamate <=> ADP + Orthophosphate + THF-polyglutamate(n+1) (R04241, EC 6.3.2.17). Catalysed by folylpolyglutamate synthase: Fpgs1.

[Modules complete in this genome]
* Tetrahydrobiopterin biosynthesis, GTP => BH4 (M00842)
* Molybdenum cofactor biosynthesis, GTP => molybdenum cofactor (M00880)
